One subsystem of Gut microbiome atlas model msp_1029, a genome-scale metabolic model of unclassified Clostridiales 5 (metagenomic species pangenome msp_1029): 3 reactions.
The model file names no subsystems; reactions are grouped by the subsystem or pathway that their identifiers have in BiGG, VMH, KEGG or MetaCyc, so a group may be only a fragment of its pathway.

1. rxn07679, EC 4.2.1.17, 4.2.1.74
   H2O + trans-2-Enoyl-OPC8-CoA -> 3-Hydroxy-OPC8-CoA  (cytosol)

2. rxn07683, EC 4.2.1.17, 4.2.1.74
   H2O + trans-2-Enoyl-OPC6-CoA -> 3-Hydroxy-OPC6-CoA  (cytosol)

3. rxn07687, EC 4.2.1.17, 4.2.1.74
   H2O + trans-2-Enoyl-OPC4-CoA -> 3-Hydroxy-OPC4-CoA  (cytosol)

Subsystem: alpha-Linolenic acid metabolism